Organism: Nothoprocta perdicaria. Proteins placed by automatic annotation (unreviewed entries).

Member: cholesterol 7alpha-monooxygenase (EC 1.14.14.23). Genes: LOC112956580 (A0A8C6YM66)
  cholesterol + reduced [NADPH--hemoprotein reductase] + O2 = 7alpha-hydroxycholesterol + oxidized [NADPH--hemoprotein reductase] + H2O + H(+) [RHEA:21812]

Pathway: bile acid biosynthesis (lipid metabolism) in Nothoprocta perdicaria.
